Tyrosine metabolism in Brachyspira aalborgi PC2777IV
Subsystem of AGORA2 Brachyspira aalborgi PC2777IV, a genome-scale metabolic model of Brachyspira aalborgi PC2777IV, version 2.01. It holds 3 reactions and 4 genes.

1. prephenate dehydrogenase (PPND), EC 1.3.1.12
   NAD+ + Prephenate → 3-(4-hydroxyphenyl)pyruvate + CO2 + NADH  (cytosol)
   Genes: Brachyspira_aalborgi_PC2777IV__.RAST.CDS.1714
   MetaNetX MNXR4402

2. Tyrosine Transaminase (TYRTA), EC 2.6.1.1, 2.6.1.5, 2.6.1.57, 2.6.1.9
   2-Oxoglutarate + L-tyrosine ⇌ 3-(4-hydroxyphenyl)pyruvate + L-glutamate  (cytosol)
   Genes: (Brachyspira_aalborgi_PC2777IV__.RAST.CDS.2301 or Brachyspira_aalborgi_PC2777IV__.RAST.CDS.1427) or (unknown gene and Brachyspira_aalborgi_PC2777IV__.RAST.CDS.2056)
   KEGG R00734; MetaNetX MNXR105000

3. PrephenateNADP+ oxidoreductase(decarboxylating) (PPND2), EC 1.3.1.13
   NADP+ + Prephenate → 3-(4-hydroxyphenyl)pyruvate + CO2 + NADPH  (cytosol)
   Genes: Brachyspira_aalborgi_PC2777IV__.RAST.CDS.1714
   MetaNetX MNXR4403